Other glycan degradation - Emydura macquarii macquarii (eastern short-necked turtle)
KEGG pathway emq00511
Organism: Emydura macquarii macquarii (eastern short-necked turtle) (Eukaryotes > Animals > Reptiles > Testudines)
Projected from a reference pathway through KEGG orthologs, so not all of it need apply to this organism.
Only part of this genome's gene assignments is listed here.
Class: Metabolism > Glycan biosynthesis and metabolism

Genes:
* NEU1 (137161158): sialidase-1 [K01186; EC 3.2.1.18]
* MAN2C1 (137144367): alpha-mannosidase [K01191; EC 3.2.1.24]
* MANBA (137166509): beta-mannosidase [K01192; EC 3.2.1.25]
* GBA1 (137147252): glucosylceramidase [K01201; EC 3.2.1.45]
* 137147253: glucosylceramidase [K01201; EC 3.2.1.45]
* FUCA1 (137143812): alpha-L-fucosidase [K01206; EC 3.2.1.51]
* FUCA2 (137149067): alpha-L-fucosidase [K01206; EC 3.2.1.51]
* ENGASE (137152536): mannosyl-glycoprotein endo-beta-N-acetylglucosaminidase [K01227; EC 3.2.1.96]
* GLB1 (137161544): beta-galactosidase [K12309; EC 3.2.1.23]
* MAN2B1 (137161335): lysosomal alpha-mannosidase [K12311; EC 3.2.1.24]
* NEU3 (137143430): sialidase-2/3/4 [K12357; EC 3.2.1.18]
* NEU4 (137147014): sialidase-2/3/4 [K12357; EC 3.2.1.18]
* 137144058: hexosaminidase [K14459; EC 3.2.1.52]
* HEXD (137152754): hexosaminidase [K14459; EC 3.2.1.52]
* GBA2 (137149899): non-lysosomal glucosylceramidase [K17108; EC 3.2.1.45]
